UDP-N-acetyl-alpha-D-glucosamine biosynthesis in Thalassolituus maritimus

Class: Nucleotide-sugar biosynthesis. Proteins placed by automatic annotation (unreviewed entries).

Sub-pathway: UDP-N-acetyl-alpha-D-glucosamine from N-acetyl-alpha-D-glucosamine 1-phosphate
Step 1 of 1: UDP-N-acetylglucosamine diphosphorylase (EC 2.7.7.23); glucosamine-1-phosphate N-acetyltransferase (EC 2.3.1.157). Genes: glmU (SAMN05421686_11068, A0A1N7PLH7)
  N-acetyl-alpha-D-glucosamine 1-phosphate + UTP + H(+) = UDP-N-acetyl-alpha-D-glucosamine + diphosphate [RHEA:13509]
  alpha-D-glucosamine 1-phosphate + acetyl-CoA = N-acetyl-alpha-D-glucosamine 1-phosphate + CoA + H(+) [RHEA:13725]
